Organism: Solanum tuberosum
Source: MapMan bin assignment (Mercator4 v7, UniTato)

Genes assigned to this bin (2):
- Soltu.DM.09G021530
- Soltu.DM.09G026720

MapMan bin: 11 > 3 > 2 > 1 > 1 > 2
Identifier: 11.3.2.1.1.2
Parent bin: Chromatin organisation > post-translational histone modification > histone acetylation > NuA4 histone acetyltransferase complex > Piccolo module
